Organism: Dolosigranulum pigrum KPL3911, genome GCF_017655965.1 (Bacilli); 6 of 27 orthologous groups of one pathway present.

- FimT, Type IV pilus assembly protein FimT or FimU (COG4970): FE337_RS05255 (WP_112788597.1, 148 aa)
- GspE, Type II secretion system/type IV pilus assembly ATPase GspE/PulE/PilB (COG2804): FE337_RS05270 (WP_111950326.1, 354 aa)
- GspF, Type II secretion system/type IV pilus membrane platform protein GspF/PulF/PilC (COG1459): FE337_RS05265 (WP_208954800.1, 354 aa)
- GspO, Type II secretion system/type IV prepilin peptidase GspO/PulO/PilD (COG1989): FE337_RS04160 (WP_208966740.1, 236 aa)
- GspO, Type II secretion system/type IV prepilin peptidase GspO/PulO/PilD (COG2165): FE337_RS05250 (WP_111950324.1, 107 aa)
- PilF, Type IV pilus assembly pilotin PilF, contains TPR repeats (COG3063): FE337_RS03510 (WP_111974453.1, 420 aa)
Not found in this genome: EpsS (COG6003), GspC (COG3031), GspD (COG1450), GspL (COG4972), GspM (COG3166), GspN (COG6001), GspS (COG6002), ComE (COG4796), PulJ (COG4795), PilO (COG3167), FimV (COG3170), PilA (COG4969), PilE (COG4968), PilJ (COG6004), PilT (COG2805), PilV (COG4967), PilW (COG4966), PilX (COG4726), PilY1 (COG3419), PilX2 (COG6006), PilY2 (COG6005)

Pathway or system: Type II secretion/Type IV pili.
